# Alanine, aspartate and glutamate metabolism - Cavia porcellus (domestic guinea pig)
KEGG pathway cpoc00250
Organism: Cavia porcellus (domestic guinea pig) (Eukaryotes > Animals > Mammals > Rodents)
Projected from a reference pathway through KEGG orthologs, so not all of it need apply to this organism.
Class: Metabolism > Amino acid metabolism

## GABA (gamma-Aminobutyrate) shunt (module M00027, complete in this genome)
(1) L-Glutamate => 4-Aminobutanoate. L-Glutamate <=> 4-Aminobutanoate + CO2 (R00261, EC 4.1.1.15). Catalysed by glutamate decarboxylase: Gad1 (100271904), Gad2 (100734029).
(2) 4-Aminobutanoate <=> Succinate semialdehyde. 4-Aminobutanoate + 2-Oxoglutarate <=> Succinate semialdehyde + L-Glutamate (R01648, EC 2.6.1.19). Catalysed by 4-aminobutyrate aminotransferase / (S)-3-amino-2-methylpropionate transaminase: Abat (100725419).
(3) Succinate semialdehyde => Succinate. Succinate semialdehyde + NAD+ + H2O <=> Succinate + NADH + H+ (R00713, EC 1.2.1.24). Catalysed by succinate-semialdehyde dehydrogenase: Aldh5a1 (100735182).

## Further reactions
* L-Glutamate <=> Ammonia + 2-Oxoglutarate. L-Glutamate + NAD+ + H2O <=> 2-Oxoglutarate + Ammonia + NADH + H+ (R00243, EC 1.4.1.3). Catalysed by glutamate dehydrogenase (NAD(P)+): Glud1 (100722523).
* L-Glutamate <=> Ammonia + 2-Oxoglutarate. L-Glutamate + NADP+ + H2O <=> 2-Oxoglutarate + Ammonia + NADPH + H+ (R00248, EC 1.4.1.3). Catalysed by glutamate dehydrogenase (NAD(P)+): Glud1.
* L-Glutamate => L-Glutamine. ATP + L-Glutamate + Ammonia <=> ADP + Orthophosphate + L-Glutamine (R00253, EC 6.3.1.2). Catalysed by glutamine synthetase: Glul (100715062).
* L-Glutamine => Ammonia + L-Glutamate. L-Glutamine + H2O <=> L-Glutamate + Ammonia (R00256, EC 3.5.1.2, 6.3.5.5). Catalysed by glutaminase: Gls2 (100718885), Gls (100724146); carbamoyl-phosphate synthase / aspartate carbamoyltransferase / dihydroorotase: Cad (100727133).
* Ammonia => Carbamoyl phosphate. 2 ATP + Ammonia + CO2 + H2O <=> 2 ADP + Orthophosphate + Carbamoyl phosphate (R00149, EC 6.3.4.16). Catalysed by carbamoyl-phosphate synthase (ammonia): Cps1 (100723563).
* L-Glutamine => Carbamoyl phosphate. 2 ATP + L-Glutamine + HCO3- + H2O <=> 2 ADP + Orthophosphate + L-Glutamate + Carbamoyl phosphate (R00575, EC 6.3.5.5). Catalysed by carbamoyl-phosphate synthase / aspartate carbamoyltransferase / dihydroorotase: Cad.
* 2-Oxoglutaramate => 2-Oxoglutarate. 2-Oxoglutaramate + H2O <=> 2-Oxoglutarate + Ammonia (R00269, EC 3.5.1.3). Catalysed by omega-amidase: Nit2 (100722536).
* L-Glutamine => D-Glucosamine 6-phosphate. L-Glutamine + D-Fructose 6-phosphate <=> L-Glutamate + D-Glucosamine 6-phosphate (R00768, EC 2.6.1.16). Catalysed by glutamine---fructose-6-phosphate transaminase (isomerizing): Gfpt2 (100714983), Gfpt1 (100728229).
* L-Glutamine => 5-Phosphoribosylamine. 5-Phosphoribosylamine + Diphosphate + L-Glutamate <=> L-Glutamine + 5-Phospho-alpha-D-ribose 1-diphosphate + H2O (R01072, EC 2.4.2.14). Catalysed by amidophosphoribosyltransferase: Ppat (100730194).
* (S)-1-Pyrroline-5-carboxylate <=> L-Glutamate. (S)-1-Pyrroline-5-carboxylate + NAD+ + 2 H2O <=> L-Glutamate + NADH + H+ (R00707, EC 1.2.1.88). Catalysed by 1-pyrroline-5-carboxylate dehydrogenase: Aldh4a1 (100725849).
* (S)-1-Pyrroline-5-carboxylate <=> L-Glutamate. (S)-1-Pyrroline-5-carboxylate + NADP+ + 2 H2O <=> L-Glutamate + NADPH + H+ (R00708, EC 1.2.1.88). Catalysed by 1-pyrroline-5-carboxylate dehydrogenase: Aldh4a1.
* Citrate => beta-Citryl-L-glutamate. ATP + Citrate + L-Glutamate <=> ADP + Orthophosphate + beta-Citryl-L-glutamate (R10677, EC 6.3.1.17). Catalysed by beta-citrylglutamate/N-acetylaspartylglutamate synthase: Rimklb (100732576).
* L-Alanine <=> Pyruvate. L-Alanine + 2-Oxoglutarate <=> Pyruvate + L-Glutamate (R00258, EC 2.6.1.2). Catalysed by alanine transaminase: Gpt (100716607), Gpt2 (100724098).
* L-Alanine => Pyruvate. L-Alanine + Glyoxylate <=> Pyruvate + Glycine (R00369, EC 2.6.1.44). Catalysed by alanine-glyoxylate transaminase / (R)-3-amino-2-methylpropionate-pyruvate transaminase: Agxt2 (100714301); alanine-glyoxylate transaminase / serine-glyoxylate transaminase / serine-pyruvate transaminase: Agxt (100732498).
* 2-Oxosuccinamate => Oxaloacetate. 2-Oxosuccinamate + H2O <=> Oxaloacetate + Ammonia (R00348, EC 3.5.1.3). Catalysed by omega-amidase: Nit2.
* L-Aspartate <=> Oxaloacetate. L-Aspartate + 2-Oxoglutarate <=> Oxaloacetate + L-Glutamate (R00355, EC 2.6.1.1). Catalysed by aspartate aminotransferase, cytoplasmic: Got1 (100724256), Got1l1 (100729418); aspartate aminotransferase, mitochondrial: Got2 (100718036).
* L-Aspartate => Oxaloacetate. L-Aspartate + H2O + Oxygen <=> Oxaloacetate + Ammonia + Hydrogen peroxide (R00357, EC 1.4.3.2). Catalysed by L-amino-acid oxidase: Il4i1 (100722053), 100735244.
* D-Aspartate => Oxaloacetate. D-Aspartate + H2O + Oxygen <=> Oxaloacetate + Ammonia + Hydrogen peroxide (R00359, EC 1.4.3.1). Catalysed by D-aspartate oxidase: Ddo (100716707).
* L-Asparagine => L-Aspartate. L-Asparagine + H2O <=> L-Aspartate + Ammonia (R00485, EC 3.5.1.1). Catalysed by L-asparaginase / beta-aspartyl-peptidase: Asrgl1 (100713636).
* N-Acetyl-L-aspartate => L-Aspartate. N-Acetyl-L-aspartate + H2O <=> Acetate + L-Aspartate (R00488, EC 3.5.1.15). Catalysed by aspartoacylase: Aspa (100732104).
* L-Aspartate <=> L-Asparagine. ATP + L-Aspartate + L-Glutamine + H2O <=> AMP + Diphosphate + L-Asparagine + L-Glutamate (R00578, EC 6.3.5.4). Catalysed by asparagine synthase (glutamine-hydrolysing): 100713681, 100713960.
* L-Aspartate => N6-(1,2-Dicarboxyethyl)-AMP. GTP + IMP + L-Aspartate <=> GDP + Orthophosphate + N6-(1,2-Dicarboxyethyl)-AMP (R01135, EC 6.3.4.4). Catalysed by adenylosuccinate synthase: Adss1 (100713988), Adss2 (100725405).
* N6-(1,2-Dicarboxyethyl)-AMP => Fumarate. N6-(1,2-Dicarboxyethyl)-AMP <=> Fumarate + AMP (R01083, EC 4.3.2.2). Catalysed by adenylosuccinate lyase: Adsl (100713101).
* L-Aspartate => N-Carbamoyl-L-aspartate. Carbamoyl phosphate + L-Aspartate <=> Orthophosphate + N-Carbamoyl-L-aspartate (R01397, EC 2.1.3.2). Catalysed by carbamoyl-phosphate synthase / aspartate carbamoyltransferase / dihydroorotase: Cad.
* L-Aspartate => N-(L-Arginino)succinate. ATP + L-Citrulline + L-Aspartate <=> AMP + Diphosphate + N-(L-Arginino)succinate (R01954, EC 6.3.4.5). Catalysed by argininosuccinate synthase: Ass1 (100731844).
* N-(L-Arginino)succinate => Fumarate. N-(L-Arginino)succinate <=> Fumarate + L-Arginine (R01086, EC 4.3.2.1). Catalysed by argininosuccinate lyase: Asl (100720949).
* N-Acetyl-L-aspartate => N-Acetylaspartylglutamate. ATP + N-Acetyl-L-aspartate + L-Glutamate <=> ADP + Orthophosphate + N-Acetylaspartylglutamate (R10678, EC 6.3.2.41, 6.3.2.42). Catalysed by beta-citrylglutamate/N-acetylaspartylglutamate synthase: Rimklb; N-acetylaspartylglutamate/N-acetylaspartylglutamylglutamate synthase: Rimkla (100713055).
* N-Acetylaspartylglutamate => N-Acetyl-L-aspartate. N-Acetylaspartylglutamate + H2O <=> N-Acetyl-L-aspartate + L-Glutamate (R10687, EC 3.4.17.21). Catalysed by glutamate carboxypeptidase II (folate hydrolase 1): Folh1 (100712916).
* N-Acetylaspartylglutamate => N-Acetylaspartylglutamylglutamate. ATP + N-Acetylaspartylglutamate + L-Glutamate <=> ADP + Orthophosphate + N-Acetylaspartylglutamylglutamate (R10693, EC 6.3.2.42). Catalysed by N-acetylaspartylglutamate/N-acetylaspartylglutamylglutamate synthase: Rimkla.
* N-Acetylaspartylglutamylglutamate => N-Acetylaspartylglutamate. N-Acetylaspartylglutamylglutamate + H2O <=> N-Acetylaspartylglutamate + L-Glutamate (R10688, EC 3.4.17.21). Catalysed by glutamate carboxypeptidase II (folate hydrolase 1): Folh1.

## Modules complete in this genome
* GABA (gamma-Aminobutyrate) shunt (M00027)
